Peptidoglycan recycling in Oceanospirillum linum

Class: Cell wall biogenesis. Proteins placed by automatic annotation (unreviewed entries).

Member: anhydro-N-acetylmuramic acid kinase (EC 2.7.1.170). Genes: anmK (BTA35_0214885, A0A1T1H8W2)
  1,6-anhydro-N-acetyl-beta-muramate + ATP + H2O = N-acetyl-D-muramate 6-phosphate + ADP + H(+) [RHEA:24952]
Member: UDP-N-acetylmuramate L-alanyl-gamma-D-glutamyl-meso-2,6-diaminoheptanedioate ligase (EC 6.3.2.45). Genes: mpl (BTA35_0213540, A0A1T1H9X6)
  UDP-N-acetyl-alpha-D-muramate + L-alanyl-gamma-D-glutamyl-meso-2,6-diaminopimelate + ATP = UDP-N-acetyl-alpha-D-muramoyl-L-alanyl-gamma-D-glutamyl-meso-2,6-diaminopimelate + ADP + phosphate + H(+) [RHEA:29563]
Other members. Genes: nagZ (BTA35_0200535, A0A1T1HEB7)
